External stimuli response > carbon dioxide > sensing and signalling > signal transducer kinase (HT1)
Chenopodium quinoa, MapMan bin assignment (PLAZA 5.0)

Identifier: 26.2.1.2
Parent bin: External stimuli response > carbon dioxide > sensing and signalling

Genes assigned to this bin (2):
- LOC110722655 (serine/threonine-protein kinase HT1-like)
- AUR62010804
